MapMan bin: Protein homeostasis > ubiquitin-proteasome system > ubiquitin-fold protein conjugation > Cullin-based ubiquitylation complexes > CUL3-BTB E3 ubiquitin ligase complexes > BTB/POZ substrate adaptor activities > substate adaptor (LRB)
Species: Allium sativum
Database: MapMan bin assignment (PLAZA 5.0)
Identifier: 19.2.2.8.2.2.2
Parent bin: Protein homeostasis > ubiquitin-proteasome system > ubiquitin-fold protein conjugation > Cullin-based ubiquitylation complexes > CUL3-BTB E3 ubiquitin ligase complexes > BTB/POZ substrate adaptor activities

Genes assigned to this bin (3):
- Asa3G03508
- Asa3G03506
- Asa8G02706
